L-tryptophan degradation via kynurenine pathway in Noviherbaspirillum galbum

Class: Amino-acid degradation. Proteins placed by automatic annotation (unreviewed entries).

Sub-pathway: L-kynurenine from L-tryptophan
Step 1 of 2: tryptophan 2,3-dioxygenase (EC 1.13.11.11). Genes: kynA (G3574_11730, A0A6B3SLS3)
  L-tryptophan + O2 = N-formyl-L-kynurenine [RHEA:24536]
Step 2 of 2: arylformamidase (EC 3.5.1.9). Genes: kynB (G3574_11740, A0A6B3SLR9)
  N-formyl-L-kynurenine + H2O = L-kynurenine + formate + H(+) [RHEA:13009]
